AGORA2 Alcaligenes faecalis subsp faecalis NBRC 13111: Purine catabolism
Organism: Alcaligenes faecalis subsp faecalis NBRC 13111
8 reactions and 11 genes.

1. 5aizc decarboxylase (5AIZCDC), EC 4.1.1.21
   5-amino-1-(5-phospho-D-ribosyl)imidazole-4-carboxylate + H+ -> 5-amino-1-(5-phospho-D-ribosyl)imidazole + CO2  (cytosol)
   Genes: (g.239717.CDS.1541 and g.239717.CDS.1099) or g.239717.CDS.1099 or g.239717.CDS.1541
   MetaNetX MNXR81638

2. Adenosine Deaminase (ADA), EC 3.5.4.4
   Adenosine + H2O + H+ -> Inosine + Ammonium  (cytosol)
   Genes: g.239717.CDS.1775
   Rhea 24411; KEGG R01560; MetaNetX MNXR95432

3. adenosine hydrolase (ADNUC), EC 3.2.2.8
   Adenosine + H2O -> Adenine + D-ribose  (cytosol)
   Genes: g.239717.CDS.3097
   MetaNetX MNXR68287

4. allantoinase (ALLTN), EC 3.5.2.5
   Allantoin + H2O -> allantoate + H+  (cytosol)
   Genes: g.239717.CDS.3431
   MetaNetX MNXR81659

5. Guanine Deaminase (GUAD), EC 3.5.4.3
   Guanine + H2O + H+ -> Ammonium + Xanthine  (cytosol)
   Genes: (g.239717.CDS.300 or g.239717.CDS.526) or g.239717.CDS.1775
   Rhea 14668; KEGG R01676; MetaNetX MNXR100464

6. xanthine phosphoribosyltransferase (XPPT), EC 2.4.2.22, 2.4.2.8
   5-Phospho-alpha-D-ribose 1-diphosphate + Xanthine -> Diphosphate + Xanthosine 5-phosphate  (cytosol)
   Genes: g.239717.CDS.977
   KEGG R02142; MetaNetX MNXR105243

7. Xanthine:NAD+ Oxidoreductase (r0502), EC 1.17.1.4
   H2O + NAD+ + Xanthine -> H+ + NADH + Urate  (cytosol)
   Genes: g.239717.CDS.843 or unknown genes and g.239717.CDS.210)
   MetaNetX MNXR5348

8. 5-Nucleotidase (IMP) (NTD11), EC 3.1.3.5, 3.1.3.99
   H2O + IMP -> Inosine + phosphate  (cytosol)
   Genes: g.239717.CDS.2742
   Rhea 27721; KEGG R01126; MetaNetX MNXR102030

Genes: g.239717.CDS.1541, g.239717.CDS.1099, g.239717.CDS.1775, g.239717.CDS.3097, g.239717.CDS.3431, g.239717.CDS.300, g.239717.CDS.526, g.239717.CDS.2742, g.239717.CDS.977, g.239717.CDS.843, g.239717.CDS.210